N(7)-methylguanine-tRNA biosynthesis in Asanoa hainanensis

Class: tRNA modification. Proteins placed by automatic annotation (unreviewed entries).

Member: tRNA (guanine(46)-N(7))-methyltransferase (EC 2.1.1.33). Genes: trmB (SAMN05421812_10432, A0A239L4S3)
  guanosine(46) in tRNA + S-adenosyl-L-methionine = N(7)-methylguanosine(46) in tRNA + S-adenosyl-L-homocysteine [RHEA:42708]
